A KEGG organism pathway
Organism: Persicobacter psychrovividus (Prokaryotes > Bacteria > Bacteroidota > Persicobacter)
Projected from a reference pathway through KEGG orthologs, so not all of it need apply to this organism.

Reaction sequence 1
1. D-Galactose <=> alpha-D-Galactose (R10619, EC 5.1.3.3). Catalysed by aldose 1-epimerase: galM_1 (PEPS_30960), galM_2 (PEPS_31660), galM_3 (PEPS_33510).
2. alpha-D-Galactose => alpha-D-Galactose 1-phosphate. ATP + alpha-D-Galactose <=> ADP + alpha-D-Galactose 1-phosphate (R01092, EC 2.7.1.6). Catalysed by galactokinase: PEPS_24980, PEPS_29920.
3. alpha-D-Galactose 1-phosphate + UDP-glucose <=> UDP-alpha-D-galactose + D-Glucose 1-phosphate. UDP-glucose + alpha-D-Galactose 1-phosphate <=> D-Glucose 1-phosphate + UDP-alpha-D-galactose (R00955, EC 2.7.7.12). Catalysed by UDPglucose--hexose-1-phosphate uridylyltransferase: galT (PEPS_29910), PEPS_44520.
4. UDP-alpha-D-galactose <=> UDP-glucose. UDP-glucose <=> UDP-alpha-D-galactose (R00291, EC 5.1.3.2). Catalysed by UDP-glucose 4-epimerase: PEPS_07220, PEPS_29900, PEPS_33970.

Further reactions
- UDP-alpha-D-galactose <=> UDP-alpha-D-galactofuranose (R00505, EC 5.4.99.9). Catalysed by UDP-galactopyranose mutase: PEPS_03480.
- D-Tagatose 6-phosphate <=> D-Tagatose 1,6-bisphosphate. D-Tagatose 6-phosphate + ATP <=> D-Tagatose 1,6-bisphosphate + ADP (R03236, EC 2.7.1.11). Catalysed by 6-phosphofructokinase 1: pfkA_1 (PEPS_18660), pfkA_2 (PEPS_39890); ATP-dependent phosphofructokinase / diphosphate-dependent phosphofructokinase: pfp (PEPS_15060).
- D-Tagatose 1,6-bisphosphate <=> Glycerone phosphate + D-Glyceraldehyde 3-phosphate (R01069, EC 4.1.2.40). Catalysed by tagatose 1,6-diphosphate aldolase GatY/KbaY: PEPS_45770.
- D-Tagatose 6-phosphate <=> D-Tagatose 1,6-bisphosphate. CTP + D-Tagatose 6-phosphate <=> CDP + D-Tagatose 1,6-bisphosphate (R03237, EC 2.7.1.11). Catalysed by 6-phosphofructokinase 1: pfkA_1, pfkA_2.
- D-Tagatose 6-phosphate <=> D-Tagatose 1,6-bisphosphate. UTP + D-Tagatose 6-phosphate <=> UDP + D-Tagatose 1,6-bisphosphate (R03238, EC 2.7.1.11). Catalysed by 6-phosphofructokinase 1: pfkA_1, pfkA_2.
- D-Tagatose 6-phosphate <=> D-Tagatose 1,6-bisphosphate. ITP + D-Tagatose 6-phosphate <=> IDP + D-Tagatose 1,6-bisphosphate (R03239, EC 2.7.1.11). Catalysed by 6-phosphofructokinase 1: pfkA_1, pfkA_2.
- Lactose => alpha-D-Glucose + D-Galactose. Lactose + H2O <=> alpha-D-Glucose + D-Galactose (R01678, EC 3.2.1.23). Catalysed by beta-galactosidase: PEPS_28610, PEPS_33750, PEPS_34690, PEPS_35360, PEPS_44530, PEPS_45790, lacZ (PEPS_46050).
- alpha-D-Glucose <=> alpha-D-Glucose 6-phosphate. ATP + alpha-D-Glucose <=> ADP + alpha-D-Glucose 6-phosphate (R01786, EC 2.7.1.2). Catalysed by glucokinase: glcK (PEPS_09940), glkA2 (PEPS_28420), PEPS_30800, PEPS_34820, PEPS_35130, PEPS_39660.
- Galactan => D-Galactose. Galactan + H2O <=> D-Galactose + Galactan (R01105, EC 3.2.1.23). Catalysed by beta-galactosidase: PEPS_28610, PEPS_33750, PEPS_34690, PEPS_35360, PEPS_44530, PEPS_45790, lacZ; beta-galactosidase: PEPS_35400.
- Sucrose => D-Glucose + D-Fructose. Sucrose + H2O <=> D-Fructose + D-Glucose (R00801, EC 3.2.1.20). Catalysed by alpha-glucosidase: PEPS_28650, PEPS_30940, PEPS_38370, PEPS_41660, PEPS_42860, PEPS_43310, PEPS_45930.
- D-Glucose 1-phosphate <=> alpha-D-Glucose 6-phosphate (R00959, EC 5.4.2.2). Catalysed by phosphoglucomutase: PEPS_08700.

The pathway described above: Galactose metabolism - Persicobacter psychrovividus
KEGG pathway ppsv00052
Class: Metabolism > Carbohydrate metabolism

Modules complete in this genome
- Galactose degradation, Leloir pathway, galactose => alpha-D-glucose-1P (M00632)
- UDP-Gal biosynthesis, Gal => UDP-Gal (M00554)
- UDP-Galf biosynthesis, UDP-Glc => UDP-Galf (M01004)
